MapMan bin: Cell wall organisation > cutin and suberin > biosynthesis regulation
Species: Fragaria vesca
Database: MapMan bin assignment (PLAZA 5.0)
Identifier: 21.9.3
Parent bin: Cell wall organisation > cutin and suberin
Child terms with annotated genes: Cell wall organisation > cutin and suberin > biosynthesis regulation > transcription factor (SHN) (4); Cell wall organisation > cutin and suberin > biosynthesis regulation > regulatory protein (CFL) (1)

Cell wall organisation > cutin and suberin > biosynthesis regulation > transcription factor (SHN) (4):
- FvH4_1g03190
- FvH4_5g32950
- FvH4_2g29150
- FvH4_6g29930

Cell wall organisation > cutin and suberin > biosynthesis regulation > regulatory protein (CFL) (1):
FvH4_4g23070
